Transport, Outer Membrane Porin in Bizionia paragorgiae DSM 23842
Subsystem of EMBL GEMs Bizionia paragorgiae DSM 23842, a genome-scale metabolic model of Bizionia paragorgiae DSM 23842. It holds 57 reactions and 4 genes.
The model file names no subsystems; reactions are grouped by the subsystem or pathway that their identifiers have in BiGG, VMH, KEGG or MetaCyc, so a group may be only a fragment of its pathway.

1. Acetate transport via diffusion (extracellular to periplasm) (ACtex)
   Acetate [extracellular space] <=> Acetate [periplasm]
   Genes: WP_092135964.1

2. GlcNAc-anhMurNAc transport via diffusion (extracellular to periplasm) (ANHGMtex)
   N-Acetyl-D-glucosamine(anhydrous)N-Acetylmuramic acid [extracellular space] <=> N-Acetyl-D-glucosamine(anhydrous)N-Acetylmuramic acid [periplasm]

3. L-asparagine transport via diffusion (extracellular to periplasm) (ASNtex)
   L-Asparagine [extracellular space] <=> L-Asparagine [periplasm]

4. Arsenite transport via diffusion (extracellular to periplasm) (ASO3tex)
   Arsenite [extracellular space] <=> Arsenite [periplasm]

5. Butyrate transport via diffusion (extracellular to periplasm) (BUTtex)
   Butyrate (n-C4:0) [extracellular space] <=> Butyrate (n-C4:0) [periplasm]
   Genes: WP_092135964.1

6. Calcium (Ca+2) transport via diffusion (extracellular to periplasm) (CA2tex), EC 3.6.3.8
   Calcium [extracellular space] <=> Calcium [periplasm]
   Genes: WP_092135964.1

7. Cadmium (Cd+2) transport via diffusion (extracellular to periplasm) (CD2tex)
   Cadmium [extracellular space] <=> Cadmium [periplasm]
   Genes: WP_092135964.1

8. L-Cysteinylglycine transport via diffusion (extracellular to periplasm) (CGLYtex)
   Cys-Gly [extracellular space] <=> Cys-Gly [periplasm]

9. Choline transport via diffusion (extracellular to periplasm) (CHLtex)
   Choline [extracellular space] <=> Choline [periplasm]

10. Chloride (Cl-1) transport via diffusion (extracellular to periplasm) (CLtex)
   Chloride [extracellular space] <=> Chloride [periplasm]
   Genes: WP_092135964.1

11. CO2 transport via diffusion (extracellular to periplasm) (CO2tex)
   CO2 [extracellular space] <=> CO2 [periplasm]
   Genes: WP_092135964.1

12. Cobalt (Co+2) transport via diffusion (extracellular to periplasm) (COBALT2tex)
   Co2+ [extracellular space] <=> Co2+ [periplasm]
   Genes: WP_092135964.1

13. Copper (Cu+2) transport via diffusion (extracellular to periplasm) (CU2tex)
   Cu2+ [extracellular space] <=> Cu2+ [periplasm]
   Genes: WP_092135964.1

14. D-Alanine transport via diffusion (extracellular to periplasm) (DALAtex)
   D-Alanine [extracellular space] <=> D-Alanine [periplasm]

15. D-arabinose transport via diffusion (extracellular to periplasm) (DARBtex)
   D Arabinose [extracellular space] <=> D Arabinose [periplasm]

16. Ethanol transport via diffusion (extracellular to periplasm) (ETOHtex)
   Ethanol [extracellular space] <=> Ethanol [periplasm]
   Genes: WP_092135964.1

17. Iron (II) transport via diffusion (extracellular to periplasm) (FE2tex)
   Fe2+ [extracellular space] <=> Fe2+ [periplasm]
   Genes: WP_092135964.1

18. Iron (III) transport via diffusion (extracellular to periplasm) (FE3tex)
   Fe3+ [extracellular space] <=> Fe3+ [periplasm]
   Genes: WP_092135964.1

19. Formate transport via diffusion (extracellular to periplasm) (FORtex)
   Formate [extracellular space] <=> Formate [periplasm]
   Genes: WP_092135964.1

20. Glycero-3-phosphoethanolamine transport via diffusion (extracellular to periplasm) (G3PEtex)
   Sn-Glycero-3-phosphoethanolamine [extracellular space] <=> Sn-Glycero-3-phosphoethanolamine [periplasm]

21. D-gluconate transport via diffusion (extracellular to periplasm) (GLCNtex)
   D-Gluconate [extracellular space] <=> D-Gluconate [periplasm]

22. Glucose transport via diffusion (extracellular to periplasm) (GLCtex)
   D-Glucose [extracellular space] <=> D-Glucose [periplasm]

23. D-glucuronat transport via diffusion (extracellular to periplasm) (GLCURtex)
   D-Glucuronate [extracellular space] <=> D-Glucuronate [periplasm]
   Genes: WP_092135964.1

24. L-glutamine transport via diffusion (extracellular to periplasm) (GLNtex)
   L-Glutamine [extracellular space] <=> L-Glutamine [periplasm]

25. Glycerol transport via diffusion (extracellular to periplasm) (GLYCtex)
   Glycerol [extracellular space] <=> Glycerol [periplasm]
   Genes: WP_092135964.1

26. Glutathione transport via diffusion (extracellular to periplasm) (GTHRDtex)
   Reduced glutathione [extracellular space] <=> Reduced glutathione [periplasm]

27. H2O transport via diffusion (extracellular to periplasm) (H2Otex)
   H2O [extracellular space] <=> H2O [periplasm]
   Genes: WP_092131233.1 or WP_092131889.1 or WP_092135964.1 or WP_092136067.1 (can also be spontaneous)

28. H2s transport via diffusion (extracellular to periplasm) (H2Stex)
   Hydrogen sulfide [extracellular space] <=> Hydrogen sulfide [periplasm]

29. Hydrogen transport via diffusion (extracellular to periplasm) (H2tex)
   H2 [extracellular space] <=> H2 [periplasm]
   Genes: WP_092135964.1

30. Proton transport via diffusion (extracellular to periplasm) (Htex)
   H+ [extracellular space] <=> H+ [periplasm]
   Genes: WP_092135964.1

31. Hexanoate transport via diffusion (extracellular to periplasm) (HXAtex)
   Hexanoate (n-C6:0) [extracellular space] <=> Hexanoate (n-C6:0) [periplasm]

32. Hypoxanthine transport via diffusion (extracellular to periplasm) (HYXNtex)
   Hypoxanthine [extracellular space] <=> Hypoxanthine [periplasm]
   Genes: WP_092135964.1

33. L-isoleucine transport via diffusion (extracellular to periplasm) (ILEtex)
   L-Isoleucine [extracellular space] <=> L-Isoleucine [periplasm]
   Genes: WP_092135964.1

34. Inositol transport via diffusion (extracellular to periplasm) (INSTtex)
   Myo-Inositol [extracellular space] <=> Myo-Inositol [periplasm]

35. Potassium transport via diffusion (extracellular to periplasm) (Ktex)
   Potassium [extracellular space] <=> Potassium [periplasm]
   Genes: WP_092135964.1

36. L-alanyl-L-glutamate transport via diffusion (extracellular to periplasm) (LALALGLUtex)
   L-alanine-L-glutamate [extracellular space] <=> L-alanine-L-glutamate [periplasm]

37. L-leucine transport via diffusion (extracellular to periplasm) (LEUtex)
   L-Leucine [extracellular space] <=> L-Leucine [periplasm]
   Genes: WP_092135964.1

38. L-lysine transport via diffusion (extracellular to periplasm) (LYStex)
   L-Lysine [extracellular space] <=> L-Lysine [periplasm]
   Genes: WP_092135964.1

39. Methanol transport via diffusion (extracellular to periplasm) (MEOHtex)
   Methanol [extracellular space] <=> Methanol [periplasm]
   Genes: WP_092135964.1

40. Magnesium (Mg+2) transport via diffusion (extracellular to periplasm) (MG2tex)
   Magnesium [extracellular space] <=> Magnesium [periplasm]
   Genes: WP_092135964.1

41. Manganese (Mn+2) transport via diffusion (extracellular to periplasm) (MNtex)
   Mn2+ [extracellular space] <=> Mn2+ [periplasm]
   Genes: WP_092135964.1

42. Nitrious oxide transport via diffusion (extracellular to periplasm) (N2Otex)
   Nitrous oxide [extracellular space] <=> Nitrous oxide [periplasm]

43. Sodium transport via diffusion (extracellular to periplasm) (NAtex)
   Sodium [extracellular space] <=> Sodium [periplasm]
   Genes: WP_092135964.1

44. Ammonia transport via diffusion (extracellular to periplasm) (NH4tex)
   Ammonium [extracellular space] <=> Ammonium [periplasm]
   Genes: WP_092135964.1 (can also be spontaneous)

45. Nickel transport via diffusion (extracellular to periplasm) (NI2tex)
   Nickel [extracellular space] <=> Nickel [periplasm]
   Genes: WP_092135964.1

46. Nitrite transport via diffusion (extracellular to periplasm) (NO2tex)
   Nitrite [extracellular space] <=> Nitrite [periplasm]
   Genes: WP_092135964.1

47. Nitrate transport via diffusion (extracellular to periplasm) (NO3tex)
   Nitrate [extracellular space] <=> Nitrate [periplasm]
   Genes: WP_092135964.1

48. Phosphate transport via diffusion (extracellular to periplasm) (PItex)
   Phosphate [extracellular space] <=> Phosphate [periplasm]
   Genes: WP_092135964.1

49. Propionate transport via diffusion (PPAtex)
   Propionate (n-C3:0) [extracellular space] <=> Propionate (n-C3:0) [periplasm]
   Genes: WP_092135964.1

50. L-Prolinylglycine transport via diffusion (extracellular to periplasm) (PROGLYtex)
   L-Prolinylglycine [extracellular space] <=> L-Prolinylglycine [periplasm]

51. L-proline transport via diffusion (extracellular to periplasm) (PROtex)
   L-Proline [extracellular space] <=> L-Proline [periplasm]

52. Pyruvate transport via diffusion (extracellular to periplasm) (PYRtex)
   Pyruvate [extracellular space] <=> Pyruvate [periplasm]
   Genes: WP_092135964.1

53. Sulfite transport via diffusion (extracellular to periplasm) (SO3tex)
   Sulfite [extracellular space] <=> Sulfite [periplasm]
   Genes: WP_092135964.1

54. Sulfate transport via diffusion (extracellular to periplasm) (SO4tex)
   Sulfate [extracellular space] <=> Sulfate [periplasm]
   Genes: WP_092135964.1

55. Taurine transport via diffusion (extracellular to periplasm) (TAURtex)
   Taurine [extracellular space] <=> Taurine [periplasm]
   Genes: WP_092135964.1

56. L-valine transport via diffusion (extracellular to periplasm) (VALtex)
   L-Valine [extracellular space] <=> L-Valine [periplasm]
   Genes: WP_092135964.1

57. Zinc (Zn+2) transport via diffusion (extracellular to periplasm) (Zn2tex)
   Zinc [extracellular space] <=> Zinc [periplasm]
   Genes: WP_092135964.1